Streptomycin biosynthesis - Serratia grimesii
KEGG pathway sgri00521
Organism: Serratia grimesii (Prokaryotes > Bacteria > Enterobacteria > Serratia)
The steps and any description are KEGG's general ones. This genome's genes are matched to them by orthology.
Only part of this genome's gene assignments is listed here.
Class: Metabolism > Biosynthesis of other secondary metabolites

dTDP-L-Rha biosynthesis, Glc-1P => dTDP-L-Rha (module M00793, complete in this genome)
1) D-Glucose 1-phosphate => dTDP-glucose. dTTP + D-Glucose 1-phosphate <=> Diphosphate + dTDP-glucose (R02328, EC 2.7.7.24). Catalysed by glucose-1-phosphate thymidylyltransferase: rmlA2_1 (SGBXF1_00177), rmlA2_2 (SGBXF1_01569).
2) dTDP-glucose => dTDP-4-oxo-6-deoxy-D-glucose. dTDP-glucose <=> dTDP-4-oxo-6-deoxy-D-glucose + H2O (R06513, EC 4.2.1.46). Catalysed by dTDP-glucose 4,6-dehydratase: rffG_1 (SGBXF1_00176), rffG_2 (SGBXF1_01568).
3) dTDP-4-oxo-6-deoxy-D-glucose <=> dTDP-4-dehydro-beta-L-rhamnose (R06514, EC 5.1.3.13). Catalysed by dTDP-4-dehydrorhamnose 3,5-epimerase: rmlC (SGBXF1_01570), rfbC (SGBXF1_01573).
4) dTDP-4-dehydro-beta-L-rhamnose => dTDP-L-rhamnose. dTDP-L-rhamnose + NADP+ <=> dTDP-4-dehydro-beta-L-rhamnose + NADPH + H+ (R02777, EC 1.1.1.133). Catalysed by dTDP-4-dehydrorhamnose reductase: rmlD_1 (SGBXF1_01571), rmlD_2 (SGBXF1_01574).

Further reactions
- D-Glucose 1-phosphate <=> D-Glucose 6-phosphate (R08639, EC 5.4.2.2). Catalysed by phosphoglucomutase: pgm (SGBXF1_01175).
- 1D-myo-Inositol 3-phosphate => myo-Inositol. 1D-myo-Inositol 3-phosphate + H2O <=> myo-Inositol + Orthophosphate (R01187, EC 3.1.3.25). Catalysed by myo-inositol-1(or 4)-monophosphatase: suhB_1 (SGBXF1_03148), suhB_2 (SGBXF1_03698).
- myo-Inositol => 2,4,6/3,5-Pentahydroxycyclohexanone. myo-Inositol + NAD+ <=> 2,4,6/3,5-Pentahydroxycyclohexanone + NADH + H+ (R01183, EC 1.1.1.18). Catalysed by myo-inositol 2-dehydrogenase / D-chiro-inositol 1-dehydrogenase: iolG_1 (SGBXF1_02409), iolG_2 (SGBXF1_04594).
- D-Glucose => D-Glucose 6-phosphate. ATP + D-Glucose <=> ADP + D-Glucose 6-phosphate (R00299, EC 2.7.1.2). Catalysed by glucokinase: glk (SGBXF1_03476).

Modules complete in this genome
- dTDP-L-Rha biosynthesis, Glc-1P => dTDP-L-Rha (M00793)
